Pathway: GABAergic synapse - Trachypithecus francoisi (Francois's langur)
KEGG pathway tfn04727
Organism: Trachypithecus francoisi (Francois's langur) (Eukaryotes > Animals > Mammals > Primates)
Derived from the reference map by orthology, which does not show that the pathway is active here.
Class: Organismal Systems > Nervous system

Interactions and regulation (reference wiring, genes placed by orthology):
Key: -> activation, -| inhibition, => induced expression, =| repressed expression, --- binding, -+- dissociation, ..> indirect effect, -/- lost interaction, ... state change.
TRAK2 --- GABRA1 group (GABRA1, GABRA6, GABRA5, GABRA3, GABRA4, GABRA2, GABRB2, GABRB3, GABRB1, GABRD, GABRE, GABRG2, GABRG3, GABRG1, GABRP, GABRQ)
GABRA1 group --- PLCL1
GABRA1 group --- HAP1
GABARAP group (GABARAP, GABARAPL2, GABARAPL1, 117071533 [GABARAP], 117072764 [GABARAP]) --- GABRA1 group
GABRA1 group --- NSF
4-Aminobutanoate -> GABBR1/GABBR2; GABRA1 group; GABRR3/GABRR1/GABRR2
GABBR1/GABBR2 -> GNAI1 group (GNAI1, GNAI3, GNAI2, GNAO1, GNB1, GNB2, GNB3, GNB4, GNB5, GNG2, GNG3, GNG4, GNG5, GNG7, GNG8, GNG10, GNG11, GNG12, GNG13, GNGT1, GNGT2, 117062877 [GNG5], 117079628 [GNG5], 117085990 [GNG5], 117098113 [GNG5], 117070184 [GNG10], 117098624 [GNG10])
GNAI1 group -| ADCY1 group (ADCY1, ADCY2, ADCY3, ADCY4, ADCY5, ADCY6, ADCY7, ADCY8, ADCY9); CACNA1A/CACNA1B
ADCY1 group -> 3',5'-Cyclic AMP
3',5'-Cyclic AMP -> PRKACA/PRKACB/PRKACG
GABRA1 group --- GPHN
GNAI1 group -> KCNJ6
GNAI1 group -| CACNA1A group (CACNA1A, CACNA1B, CACNA1D, CACNA1F, CACNA1S, 117090701 [CACNA1C])

Genes:
GLS2 (117089924): glutaminase liver isoform, mitochondrial isoform X1 [K01425; EC 3.5.1.2]
GLS (117094714): glutaminase kidney isoform, mitochondrial isoform X1 [K01425; EC 3.5.1.2]
GAD2 (117082431): glutamate decarboxylase 2 [K01580; EC 4.1.1.15]
GAD1 (117094873): glutamate decarboxylase 1 isoform X1 [K01580; EC 4.1.1.15]
GLUL (117075840): glutamine synthetase isoform X1 [K01915; EC 6.3.1.2]
117099022: LOW QUALITY PROTEIN: glutamine synthetase-like [K01915; EC 6.3.1.2]
PRKCA (117067396): protein kinase C alpha type isoform X1 [K02677; EC 2.7.11.13]
CACNA1A (117075607): voltage-dependent P/Q-type calcium channel subunit alpha-1A isoform X1 [K04344]
PRKACA (117074523): cAMP-dependent protein kinase catalytic subunit alpha isoform X1 [K04345; EC 2.7.11.11]
PRKACB (117092158): cAMP-dependent protein kinase catalytic subunit beta isoform X1 [K04345; EC 2.7.11.11]
PRKACG (117098498): cAMP-dependent protein kinase catalytic subunit gamma [K04345; EC 2.7.11.11]
GNG12 (117092073): guanine nucleotide-binding protein G(I)/G(S)/G(O) subunit gamma-12 [K04347]
GNAO1 (117087809): guanine nucleotide-binding protein G(o) subunit alpha isoform X1 [K04534]
GNB1 (117093437): guanine nucleotide-binding protein G(I)/G(S)/G(T) subunit beta-1 [K04536]
GNB2 (117072288): guanine nucleotide-binding protein G(I)/G(S)/G(T) subunit beta-2 [K04537]
GNB4 (117083766): guanine nucleotide-binding protein subunit beta-4 [K04538]
GNB5 (117070643): guanine nucleotide-binding protein subunit beta-5 [K04539]
GNG3 (117081093): guanine nucleotide-binding protein G(I)/G(S)/G(O) subunit gamma-3 [K04540]
GNG4 (117075268): guanine nucleotide-binding protein G(I)/G(S)/G(O) subunit gamma-4 isoform X1 [K04541]
117062877: guanine nucleotide-binding protein G(I)/G(S)/G(O) subunit gamma-5-like [K04542]
117079628: guanine nucleotide-binding protein G(I)/G(S)/G(O) subunit gamma-5-like [K04542]
117085990: guanine nucleotide-binding protein G(I)/G(S)/G(O) subunit gamma-5-like [K04542]
GNG5 (117092172): guanine nucleotide-binding protein G(I)/G(S)/G(O) subunit gamma-5 [K04542]
117098113: guanine nucleotide-binding protein G(I)/G(S)/G(O) subunit gamma-5-like [K04542]
GNG7 (117075701): guanine nucleotide-binding protein G(I)/G(S)/G(O) subunit gamma-7 [K04543]
GNG8 (117091448): guanine nucleotide-binding protein G(I)/G(S)/G(O) subunit gamma-8 [K04544]
117070184: guanine nucleotide-binding protein G(I)/G(S)/G(O) subunit gamma-10-like [K04545]
117098624: guanine nucleotide-binding protein G(I)/G(S)/G(O) subunit gamma-10-like [K04545]
GNG10 (117098837): guanine nucleotide-binding protein G(I)/G(S)/G(O) subunit gamma-10 [K04545]
GNG11 (117072627): guanine nucleotide-binding protein G(I)/G(S)/G(O) subunit gamma-11 [K04546]
GNG13 (117097878): guanine nucleotide-binding protein G(I)/G(S)/G(O) subunit gamma-13 [K04547]
GNGT1 (117072272): guanine nucleotide-binding protein G(T) subunit gamma-T1 [K04548]
GNGT2 (117067187): guanine nucleotide-binding protein G(I)/G(S)/G(O) subunit gamma-T2 [K04549]
GABBR1 (117086916): gamma-aminobutyric acid type B receptor [K04615]
GABBR2 (117098935): gamma-aminobutyric acid type B receptor [K04615]
GNAI1 (117072581): guanine nucleotide-binding protein G(i) subunit alpha-1 [K04630]
GNAI3 (117075132): guanine nucleotide-binding protein G(i) subunit alpha [K04630]
GNAI2 (117081788): guanine nucleotide-binding protein G(i) subunit alpha-2 [K04630]
HAP1 (117066585): huntingtin-associated protein 1 [K04647]
CACNA1B (117099070): voltage-dependent N-type calcium channel subunit alpha-1B isoform X1 [K04849]
117090701: voltage-dependent calcium channel L type alpha-1C [K04850]
CACNA1D (117083004): voltage-dependent L-type calcium channel subunit alpha-1D isoform X1 [K04851]
CACNA1F (117077518): LOW QUALITY PROTEIN: voltage-dependent L-type calcium channel subunit alpha-1F [K04853]
CACNA1S (117076828): voltage-dependent L-type calcium channel subunit alpha-1S isoform X1 [K04857]
KCNJ6 (117095770): potassium inwardly-rectifying channel subfamily J member 6 [K05000]
SLC6A1 (117083252): sodium- and chloride-dependent GABA transporter 1 [K05034]
SLC6A11 (117083251): sodium- and chloride-dependent GABA transporter 3 [K05044]
SLC6A12 (117090737): sodium- and chloride-dependent betaine transporter [K05045]
SLC6A13 (117090734): sodium- and chloride-dependent GABA transporter 2 isoform X1 [K05046]
GABRA1 (117065515): gamma-aminobutyric acid receptor subunit alpha [K05175]
GABRA6 (117065516): gamma-aminobutyric acid receptor subunit alpha [K05175]
GABRA5 (117070990): gamma-aminobutyric acid receptor subunit alpha [K05175]
GABRA3 (117077998): gamma-aminobutyric acid receptor subunit alpha [K05175]
GABRA4 (117085654): gamma-aminobutyric acid receptor subunit alpha [K05175]
GABRA2 (117085657): gamma-aminobutyric acid receptor subunit alpha [K05175]
GABRB2 (117065518): gamma-aminobutyric acid receptor subunit beta [K05181]
GABRB3 (117070988): gamma-aminobutyric acid receptor subunit beta [K05181]
GABRB1 (117085653): gamma-aminobutyric acid receptor subunit beta [K05181]
GABRD (117093435): gamma-aminobutyric acid receptor subunit delta [K05184]
GABRE (117078197): gamma-aminobutyric acid receptor subunit epsilon [K05185]
GABRG2 (117065514): gamma-aminobutyric acid receptor subunit gamma [K05186]
GABRG3 (117070991): gamma-aminobutyric acid receptor subunit gamma [K05186]
GABRG1 (117085658): gamma-aminobutyric acid receptor subunit gamma [K05186]
GABRP (117065441): gamma-aminobutyric acid receptor subunit pi [K05189]
GABRR3 (117076795): gamma-aminobutyric acid receptor subunit rho [K05190]
GABRR1 (117097074): gamma-aminobutyric acid receptor subunit rho [K05190]
GABRR2 (117097075): gamma-aminobutyric acid receptor subunit rho [K05190]
GABRQ (117078190): gamma-aminobutyric acid receptor subunit theta [K05192]
SRC (117068749): proto-oncogene tyrosine-protein kinase Src [K05704; EC 2.7.10.2]
NSF (117067469): vesicle-fusing ATPase isoform X1 [K06027; EC 3.6.4.6]
GNB3 (117090616): guanine nucleotide-binding protein G(I)/G(S)/G(T) subunit beta-3 [K07825]
GNG2 (117069650): guanine nucleotide-binding protein G(I)/G(S)/G(O) subunit gamma-2 isoform X1 [K07826]
ADCY1 (117073333): adenylate cyclase type 1 isoform X1 [K08041; EC 4.6.1.1]
ADCY2 (117064735): adenylate cyclase type 2 isoform X1 [K08042; EC 4.6.1.1]
ADCY3 (117062665): adenylate cyclase type 3 isoform X1 [K08043; EC 4.6.1.1]
ADCY4 (117069900): adenylate cyclase type 4 isoform X1 [K08044; EC 4.6.1.1]
ADCY5 (117083400): adenylate cyclase type 5 [K08045; EC 4.6.1.1]
ADCY6 (117090196): adenylate cyclase type 6 [K08046; EC 4.6.1.1]
ADCY7 (117087765): adenylate cyclase type 7 isoform X1 [K08047; EC 4.6.1.1]
ADCY8 (117079299): LOW QUALITY PROTEIN: adenylate cyclase type 8 [K08048; EC 4.6.1.1]
ADCY9 (117097725): adenylate cyclase type 9 isoform X1 [K08049; EC 4.6.1.1]
GABARAP (117067806): gamma-aminobutyric acid receptor-associated protein [K08341]
117071533: gamma-aminobutyric acid receptor-associated protein-like 1 [K08341]
117072764: gamma-aminobutyric acid receptor-associated protein-like 2 [K08341]
GABARAPL2 (117088066): gamma-aminobutyric acid receptor-associated protein-like 2 isoform X1 [K08341]
GABARAPL1 (117090562): gamma-aminobutyric acid receptor-associated protein-like 1 isoform X1 [K08341]
ABAT (117097675): 4-aminobutyrate aminotransferase, mitochondrial isoform X1 [K13524; EC 2.6.1.19, 2.6.1.22]
SLC38A3 (117081767): sodium-coupled neutral amino acid transporter 3 [K13576]
SLC38A2 (117090240): sodium-coupled neutral amino acid transporter 2 isoform X1 [K14207]
SLC38A1 (117090241): sodium-coupled neutral amino acid transporter 1 isoform X1 [K14990]
SLC38A5 (117077538): LOW QUALITY PROTEIN: sodium-coupled neutral amino acid transporter 5 [K14992]
SLC32A1 (117068768): vesicular inhibitory amino acid transporter [K15015]
TRAK2 (117094653): trafficking kinesin-binding protein 2 [K15374]
PLCL1 (117094674): inactive phospholipase C-like protein 1 [K15375]
GPHN (117069448): gephyrin isoform X1 [K15376; EC 2.10.1.1, 2.7.7.75]
PRKCB (117087485): protein kinase C beta type isoform X1 [K19662; EC 2.7.11.13]
PRKCG (117091710): protein kinase C gamma type isoform X1 [K19663; EC 2.7.11.13]
SLC12A5 (117068859): solute carrier family 12 member 5 isoform X1 [K23967]
